Organism: Musa acuminata
Source: MapMan bin assignment (PLAZA 5.0)

Sn-glycerol-3-phosphate acyltransferase (4):
Ma01_g02100, Ma03_g18650, Ma10_g13960, Ma10_g22390

Sn-glycerol-3-phosphate acyltransferase (2):
Ma02_g18170, Ma06_g36010

MapMan bin: Cell wall organisation > cutin and suberin > cuticular lipid formation > monoacylglyceryl ester monomer biosynthesis
Identifier: 21.9.1.5
Parent bin: Cell wall organisation > cutin and suberin > cuticular lipid formation
Child terms with annotated genes: Cell wall organisation > cutin and suberin > cuticular lipid formation > monoacylglyceryl ester monomer biosynthesis > cutin sn-glycerol-3-phosphate acyltransferase (4); Cell wall organisation > cutin and suberin > cuticular lipid formation > monoacylglyceryl ester monomer biosynthesis > suberin sn-glycerol-3-phosphate acyltransferase (2)
